DUMP biosynthesis in Methylobacillus flagellatus KT

Class: Pyrimidine metabolism. Proteins placed by automatic annotation (unreviewed entries).

Sub-pathway: dUMP from dCTP (dUTP route)
Step 1 of 2: dCTP deaminase (EC 3.5.4.13). Genes: dcd (Mfla_0916, Q1H2F9)
  dCTP + H2O + H(+) = dUTP + NH4(+) [RHEA:22680]
